# Polyamine metabolism > spermidine biosynthesis

Organism: Malus domestica
Source: MapMan bin assignment (PLAZA 5.0)

Polyamine metabolism > spermidine biosynthesis > S-adenosyl methionine decarboxylase (6):
MD17G1070300, MD09G1079800, MD13G1178800, MD16G1180000, MD13G1052600, MD16G1057400

Polyamine metabolism > spermidine biosynthesis > spermidine synthase (2):
MD13G1090400, MD16G1091000

Polyamine metabolism > spermidine biosynthesis > spermine synthase (2):
- MD07G1291100
- MD01G1221000

Polyamine metabolism > spermidine biosynthesis > thermospermine synthase (4):
MD08G1070200, MD13G1191500, MD15G1052000, MD16G1191600

Identifier: 8.2
Parent bin: Polyamine metabolism
Child terms with annotated genes: Polyamine metabolism > spermidine biosynthesis > S-adenosyl methionine decarboxylase (6); Polyamine metabolism > spermidine biosynthesis > spermidine synthase (2); Polyamine metabolism > spermidine biosynthesis > spermine synthase (2); Polyamine metabolism > spermidine biosynthesis > thermospermine synthase (4)
